Purine metabolism - Zobellia galactanivorans
KEGG pathway zga00230
Organism: Zobellia galactanivorans (Prokaryotes > Bacteria > Bacteroidota > Zobellia)
The steps and any description are KEGG's general ones. This genome's genes are matched to them by orthology.
Class: Metabolism > Nucleotide metabolism

[De novo purine biosynthesis, PRPP + glutamine => IMP (module M00048, complete in this genome)]
(1) 5-Phospho-alpha-D-ribose 1-diphosphate + L-Glutamine => 5-Phosphoribosylamine. 5-Phosphoribosylamine + Diphosphate + L-Glutamate <=> L-Glutamine + 5-Phospho-alpha-D-ribose 1-diphosphate + H2O (R01072, EC 2.4.2.14). Catalysed by amidophosphoribosyltransferase: purF (ZOBELLIA_1585).
(2) 5-Phosphoribosylamine => 5'-Phosphoribosylglycinamide. ATP + 5-Phosphoribosylamine + Glycine <=> ADP + Orthophosphate + 5'-Phosphoribosylglycinamide (R04144, EC 6.3.4.13). Catalysed by phosphoribosylamine---glycine ligase: purD (ZOBELLIA_1752).
(3) 5'-Phosphoribosylglycinamide => 5'-Phosphoribosyl-N-formylglycinamide. 10-Formyltetrahydrofolate + 5'-Phosphoribosylglycinamide <=> Tetrahydrofolate + 5'-Phosphoribosyl-N-formylglycinamide (R04325, EC 2.1.2.2). Catalysed by phosphoribosylglycinamide formyltransferase 1: purN (ZOBELLIA_1589).
(4) 5'-Phosphoribosyl-N-formylglycinamide => 2-(Formamido)-N1-(5'-phosphoribosyl)acetamidine. ATP + 5'-Phosphoribosyl-N-formylglycinamide + L-Glutamine + H2O <=> ADP + Orthophosphate + 2-(Formamido)-N1-(5'-phosphoribosyl)acetamidine + L-Glutamate (R04463, EC 6.3.5.3). Catalysed by phosphoribosylformylglycinamidine synthase: purL (ZOBELLIA_92).
(5) 2-(Formamido)-N1-(5'-phosphoribosyl)acetamidine => Aminoimidazole ribotide. ATP + 2-(Formamido)-N1-(5'-phosphoribosyl)acetamidine <=> ADP + Orthophosphate + Aminoimidazole ribotide (R04208, EC 6.3.3.1). Catalysed by phosphoribosylformylglycinamidine cyclo-ligase: purM (ZOBELLIA_2794).
(6) Aminoimidazole ribotide => 5-Carboxyamino-1-(5-phospho-D-ribosyl)imidazole. ATP + Aminoimidazole ribotide + HCO3- <=> ADP + Orthophosphate + 5-Carboxyamino-1-(5-phospho-D-ribosyl)imidazole (R07404, EC 6.3.4.18). Catalysed by 5-(carboxyamino)imidazole ribonucleotide synthase: purK (ZOBELLIA_2476).
(7) 5-Carboxyamino-1-(5-phospho-D-ribosyl)imidazole <=> 1-(5-Phospho-D-ribosyl)-5-amino-4-imidazolecarboxylate (R07405, EC 5.4.99.18). Catalysed by 5-(carboxyamino)imidazole ribonucleotide mutase: purE (ZOBELLIA_2475).
(8) 1-(5-Phospho-D-ribosyl)-5-amino-4-imidazolecarboxylate <=> 1-(5'-Phosphoribosyl)-5-amino-4-(N-succinocarboxamide)-imidazole. ATP + 1-(5-Phospho-D-ribosyl)-5-amino-4-imidazolecarboxylate + L-Aspartate <=> ADP + Orthophosphate + 1-(5'-Phosphoribosyl)-5-amino-4-(N-succinocarboxamide)-imidazole (R04591, EC 6.3.2.6). Catalysed by phosphoribosylaminoimidazole-succinocarboxamide synthase: purC (ZOBELLIA_3834).
(9) 1-(5'-Phosphoribosyl)-5-amino-4-(N-succinocarboxamide)-imidazole <=> 1-(5'-Phosphoribosyl)-5-amino-4-imidazolecarboxamide. 1-(5'-Phosphoribosyl)-5-amino-4-(N-succinocarboxamide)-imidazole <=> Fumarate + 1-(5'-Phosphoribosyl)-5-amino-4-imidazolecarboxamide (R04559, EC 4.3.2.2). Catalysed by adenylosuccinate lyase: purB (ZOBELLIA_46).
(10) 1-(5'-Phosphoribosyl)-5-amino-4-imidazolecarboxamide => 1-(5'-Phosphoribosyl)-5-formamido-4-imidazolecarboxamide. 10-Formyltetrahydrofolate + 1-(5'-Phosphoribosyl)-5-amino-4-imidazolecarboxamide <=> Tetrahydrofolate + 1-(5'-Phosphoribosyl)-5-formamido-4-imidazolecarboxamide (R04560, EC 2.1.2.3). Catalysed by phosphoribosylaminoimidazolecarboxamide formyltransferase / IMP cyclohydrolase: purH (ZOBELLIA_1171).
(11) 1-(5'-Phosphoribosyl)-5-formamido-4-imidazolecarboxamide <=> IMP. IMP + H2O <=> 1-(5'-Phosphoribosyl)-5-formamido-4-imidazolecarboxamide (R01127, EC 3.5.4.10). Catalysed by phosphoribosylaminoimidazolecarboxamide formyltransferase / IMP cyclohydrolase: purH.

[Guanine ribonucleotide biosynthesis, IMP => GDP,GTP (module M00050, complete in this genome)]
(1) IMP => Xanthosine 5'-phosphate. IMP + NAD+ + H2O <=> Xanthosine 5'-phosphate + NADH + H+ (R01130, EC 1.1.1.205). Catalysed by IMP dehydrogenase: guaB (ZOBELLIA_2861).
(2) Xanthosine 5'-phosphate => GMP. ATP + Xanthosine 5'-phosphate + Ammonia <=> AMP + Diphosphate + GMP (R01230, EC 6.3.5.2). Catalysed by GMP synthase (glutamine-hydrolysing): guaA (ZOBELLIA_568). Alternatively: ATP + Xanthosine 5'-phosphate + L-Glutamine + H2O <=> AMP + Diphosphate + GMP + L-Glutamate (R01231, EC 6.3.5.2). Catalysed by GMP synthase (glutamine-hydrolysing): guaA.
(3) GMP <=> GDP. ATP + GMP <=> ADP + GDP (R00332, EC 2.7.4.8). Catalysed by guanylate kinase: gmkA (ZOBELLIA_1926).
(4) GDP <=> GTP. ATP + GDP <=> ADP + GTP (R00330, EC 2.7.4.6). Catalysed by nucleoside-diphosphate kinase: ndkA (ZOBELLIA_3698).

[Adenine ribonucleotide biosynthesis, IMP => ADP,ATP (module M00049, complete in this genome)]
(1) IMP => N6-(1,2-Dicarboxyethyl)-AMP. GTP + IMP + L-Aspartate <=> GDP + Orthophosphate + N6-(1,2-Dicarboxyethyl)-AMP (R01135, EC 6.3.4.4). Catalysed by adenylosuccinate synthase: purA (ZOBELLIA_3674).
(2) N6-(1,2-Dicarboxyethyl)-AMP => AMP. N6-(1,2-Dicarboxyethyl)-AMP <=> Fumarate + AMP (R01083, EC 4.3.2.2). Catalysed by adenylosuccinate lyase: purB.
(3) AMP <=> ADP. ATP + AMP <=> 2 ADP (R00127, EC 2.7.4.3). Catalysed by adenylate kinase: hptA_adkA (ZOBELLIA_2477).
(4) ADP <=> ATP. ATP + NDP <=> ADP + Nucleoside triphosphate (R00331, EC 2.7.4.6). Catalysed by nucleoside-diphosphate kinase: ndkA.

[Deoxyribonucleotide biosynthesis, ADP/GDP/CDP/UDP => dATP/dGTP/dCTP/dUTP (module M00053, complete in this genome)]
(1) ADP => dADP. dADP + Thioredoxin disulfide + H2O <=> Thioredoxin + ADP (R02017, EC 1.17.4.1). Catalysed by ribonucleoside-diphosphate reductase alpha chain: rnrA1 (ZOBELLIA_1911), rnrA2 (ZOBELLIA_244); ribonucleoside-diphosphate reductase beta chain: rnrB1 (ZOBELLIA_1910), rnrB2 (ZOBELLIA_245).
(2) dADP <=> dATP. ATP + dADP <=> ADP + dATP (R01137, EC 2.7.4.6). Catalysed by nucleoside-diphosphate kinase: ndkA.
(3) New starting compound: GDP => dGDP. dGDP + Thioredoxin disulfide + H2O <=> GDP + Thioredoxin (R02019, EC 1.17.4.1). Catalysed by ribonucleoside-diphosphate reductase alpha chain: rnrA1, rnrA2; ribonucleoside-diphosphate reductase beta chain: rnrB1, rnrB2.
(4) dGDP <=> dGTP. ATP + dGDP <=> ADP + dGTP (R01857, EC 2.7.4.6). Catalysed by nucleoside-diphosphate kinase: ndkA.
(5) New starting compound: CDP => dCDP. dCDP + Thioredoxin disulfide + H2O <=> Thioredoxin + CDP (R02024, EC 1.17.4.1). Catalysed by ribonucleoside-diphosphate reductase alpha chain: rnrA1, rnrA2; ribonucleoside-diphosphate reductase beta chain: rnrB1, rnrB2.
(6) dCDP => dCTP. ATP + dCDP <=> ADP + dCTP (R02326, EC 2.7.4.6). Catalysed by nucleoside-diphosphate kinase: ndkA.
(7) New starting compound: UDP => dUDP. dUDP + Thioredoxin disulfide + H2O <=> Thioredoxin + UDP (R02018, EC 1.17.4.1). Catalysed by ribonucleoside-diphosphate reductase alpha chain: rnrA1, rnrA2; ribonucleoside-diphosphate reductase beta chain: rnrB1, rnrB2.
(8) dUDP => dUTP. ATP + dUDP <=> ADP + dUTP (R02331, EC 2.7.4.6). Catalysed by nucleoside-diphosphate kinase: ndkA.

[Guanine ribonucleotide degradation, GMP => Urate (module M00959, partly present)]
(1) GMP => Guanosine. GMP + H2O <=> Guanosine + Orthophosphate (R01227, EC 3.1.3.5). Catalysed by 5'-nucleotidase: nutA (ZOBELLIA_4772); 5'/3'-nucleotidase: surE (ZOBELLIA_1184).
(2) Guanosine <=> Guanine. Guanosine + Orthophosphate <=> Guanine + alpha-D-Ribose 1-phosphate (R02147, EC 2.4.2.1). Catalysed by purine-nucleoside phosphorylase: punA (ZOBELLIA_1204).
(3) Guanine => Xanthine. Guanine + H2O <=> Xanthine + Ammonia (R01676, EC 3.5.4.3). Catalysed by guanine deaminase: guaD (ZOBELLIA_3811).
(4) Xanthine => Urate. Reaction R02103 or R02107. No gene is listed for this step.

[Further reactions]
* IMP => Inosine. IMP + H2O <=> Inosine + Orthophosphate (R01126, EC 3.1.3.5). Catalysed by 5'-nucleotidase: nutA; 5'/3'-nucleotidase: surE.
* AMP => Adenosine. AMP + H2O <=> Adenosine + Orthophosphate (R00183, EC 3.1.3.5). Catalysed by 5'-nucleotidase: nutA; 5'/3'-nucleotidase: surE.
* Inosine <=> Hypoxanthine. Inosine + Orthophosphate <=> Hypoxanthine + alpha-D-Ribose 1-phosphate (R01863, EC 2.4.2.1). Catalysed by purine-nucleoside phosphorylase: punA.
* D-Ribose 5-phosphate => 5-Phospho-alpha-D-ribose 1-diphosphate. ATP + D-Ribose 5-phosphate <=> AMP + 5-Phospho-alpha-D-ribose 1-diphosphate (R01049, EC 2.7.6.1). Catalysed by ribose-phosphate pyrophosphokinase: prsA (ZOBELLIA_2141).
* 1-(5'-Phosphoribosyl)-5-amino-4-imidazolecarboxamide <=> 5-Amino-4-imidazolecarboxyamide. 1-(5'-Phosphoribosyl)-5-amino-4-imidazolecarboxamide + Diphosphate <=> 5-Amino-4-imidazolecarboxyamide + 5-Phospho-alpha-D-ribose 1-diphosphate (R04378, EC 2.4.2.7). Catalysed by adenine phosphoribosyltransferase: apt (ZOBELLIA_2789).
* Adenine => Hypoxanthine. Adenine + H2O <=> Hypoxanthine + Ammonia (R01244, EC 3.5.4.2). Catalysed by adenine deaminase: add (ZOBELLIA_772).
* Adenine <=> Deoxyadenosine. Deoxyadenosine + Orthophosphate <=> Adenine + 2-Deoxy-D-ribose 1-phosphate (R02557, EC 2.4.2.1). Catalysed by purine-nucleoside phosphorylase: punA.
* Deoxyadenosine => dAMP. ATP + Deoxyadenosine <=> ADP + dAMP (R02089, EC 2.7.1.76). Catalysed by deoxyadenosine/deoxycytidine kinase: dgkA1 (ZOBELLIA_859).
* dAMP <=> dADP. ATP + dAMP <=> ADP + dADP (R01547, EC 2.7.4.3). Catalysed by adenylate kinase: hptA_adkA.
* dAMP <=> Deoxyadenosine. dAMP + H2O <=> Deoxyadenosine + Orthophosphate (R02088, EC 3.1.3.5). Catalysed by 5'-nucleotidase: nutA; 5'/3'-nucleotidase: surE.
* Deoxyinosine <=> Hypoxanthine. Deoxyinosine + Orthophosphate <=> Hypoxanthine + 2-Deoxy-D-ribose 1-phosphate (R02748, EC 2.4.2.1). Catalysed by purine-nucleoside phosphorylase: punA.
* AMP <=> Adenine. AMP + Diphosphate <=> Adenine + 5-Phospho-alpha-D-ribose 1-diphosphate (R00190, EC 2.4.2.7). Catalysed by adenine phosphoribosyltransferase: apt.
* Adenosine <=> Adenine. Adenosine + Orthophosphate <=> Adenine + alpha-D-Ribose 1-phosphate (R01561, EC 2.4.2.1). Catalysed by purine-nucleoside phosphorylase: punA.
* Xanthosine 5'-phosphate => Xanthosine. Xanthosine 5'-phosphate + H2O <=> Xanthosine + Orthophosphate (R02719, EC 3.1.3.5). Catalysed by 5'-nucleotidase: nutA; 5'/3'-nucleotidase: surE.
* Xanthosine <=> Xanthine. Xanthosine + Orthophosphate <=> Xanthine + alpha-D-Ribose 1-phosphate (R02297, EC 2.4.2.1). Catalysed by purine-nucleoside phosphorylase: punA.
* dGTP => dGMP. dGTP + H2O <=> dGMP + Diphosphate (R01855, EC 3.6.1.-). Catalysed by XTP/dITP diphosphohydrolase: rdgB (ZOBELLIA_39).
* dGMP <=> Deoxyguanosine. dGMP + H2O <=> Deoxyguanosine + Orthophosphate (R01968, EC 3.1.3.5). Catalysed by 5'-nucleotidase: nutA; 5'/3'-nucleotidase: surE.
* dGMP <=> dGDP. ATP + dGMP <=> ADP + dGDP (R02090, EC 2.7.4.8). Catalysed by guanylate kinase: gmkA.
* N6-Succino-2-amino-2'-deoxyadenylate => dZMP. N6-Succino-2-amino-2'-deoxyadenylate <=> dZMP + Fumarate (R12851, EC 4.3.2.2). Catalysed by adenylosuccinate lyase: purB.
* dZMP => dZDP. dZMP + ATP <=> dZDP + ADP (R12852, EC 2.7.4.8). Catalysed by guanylate kinase: gmkA.
* dZDP => dZTP. dZDP + ATP <=> dZTP + ADP (R12853, EC 2.7.4.6). Catalysed by nucleoside-diphosphate kinase: ndkA.
* Deoxyguanosine <=> Guanine. Deoxyguanosine + Orthophosphate <=> Guanine + 2-Deoxy-D-ribose 1-phosphate (R01969, EC 2.4.2.1). Catalysed by purine-nucleoside phosphorylase: punA.
* dGTP => Deoxyguanosine. dGTP + H2O <=> Deoxyguanosine + Triphosphate (R01856, EC 3.1.5.1). Catalysed by dGTPase: dgtA (ZOBELLIA_1934).
* GTP => Guanosine 3'-diphosphate 5'-triphosphate. ATP + GTP <=> AMP + Guanosine 3'-diphosphate 5'-triphosphate (R00429, EC 2.7.6.5). Catalysed by GTP diphosphokinase / guanosine-3',5'-bis(diphosphate) 3'-diphosphatase: relA (ZOBELLIA_3676).
* Guanosine 3'-diphosphate 5'-triphosphate <=> Guanosine 3',5'-bis(diphosphate). Guanosine 3'-diphosphate 5'-triphosphate + H2O <=> Guanosine 3',5'-bis(diphosphate) + Orthophosphate (R03409, EC 3.6.1.11, 3.6.1.40). Catalysed by exopolyphosphatase / guanosine-5'-triphosphate,3'-diphosphate pyrophosphatase: ZOBELLIA_274.
* Guanosine 3',5'-bis(diphosphate) <=> GDP. Guanosine 3',5'-bis(diphosphate) + H2O <=> GDP + Diphosphate (R00336, EC 3.1.7.2). Catalysed by GTP diphosphokinase / guanosine-3',5'-bis(diphosphate) 3'-diphosphatase: relA.
* IDP <=> ITP. ATP + IDP <=> ADP + ITP (R00722, EC 2.7.4.6). Catalysed by nucleoside-diphosphate kinase: ndkA.
* ITP => IMP. ITP + H2O <=> IMP + Diphosphate (R00720, EC 3.6.1.66). Catalysed by XTP/dITP diphosphohydrolase: rdgB.
* alpha-D-Ribose 1-phosphate <=> D-Ribose 5-phosphate (R01057, EC 5.4.2.2). Catalysed by phosphoglucomutase: pgcA (ZOBELLIA_85).
* XTP => Xanthosine 5'-phosphate. XTP + H2O <=> Xanthosine 5'-phosphate + Diphosphate (R02720, EC 3.6.1.66). Catalysed by XTP/dITP diphosphohydrolase: rdgB.
* dIDP <=> dITP. ATP + dIDP <=> ADP + dITP (R03530, EC 2.7.4.6). Catalysed by nucleoside-diphosphate kinase: ndkA.
* dITP => 2'-Deoxyinosine 5'-phosphate. dITP + H2O <=> 2'-Deoxyinosine 5'-phosphate + Diphosphate (R03531, EC 3.6.1.66). Catalysed by XTP/dITP diphosphohydrolase: rdgB.
* 3'-AMP => Adenosine. 3'-AMP + H2O <=> Adenosine + Orthophosphate (R01562, EC 3.1.3.6). Catalysed by 5'/3'-nucleotidase: surE.
* Guanosine 3'-phosphate => Guanosine. Guanosine 3'-phosphate + H2O <=> Guanosine + Orthophosphate (R02148, EC 3.1.3.6). Catalysed by 5'/3'-nucleotidase: surE.
* Sulfate => Adenylyl sulfate. ATP + Sulfate <=> Diphosphate + Adenylyl sulfate (R00529, EC 2.7.7.4). Catalysed by sulfate adenylyltransferase subunit 1: cysN (ZOBELLIA_842); sulfate adenylyltransferase subunit 2: cysD (ZOBELLIA_843).

[Modules complete in this genome]
* De novo purine biosynthesis, PRPP + glutamine => IMP (M00048)
* Adenine ribonucleotide biosynthesis, IMP => ADP,ATP (M00049)
* Guanine ribonucleotide biosynthesis, IMP => GDP,GTP (M00050)
* Deoxyribonucleotide biosynthesis, ADP/GDP/CDP/UDP => dATP/dGTP/dCTP/dUTP (M00053)
* PRPP biosynthesis, ribose-5P => PRPP (M00005)
